N(7)-methylguanine-tRNA biosynthesis in Neisseria weaveri

Class: tRNA modification. Proteins placed by automatic annotation (unreviewed entries).

Member: tRNA (guanine(46)-N(7))-methyltransferase (EC 2.1.1.33). Genes: trmB_2 (NCTC12742_02014, A0A3S4ZEP5), trmB_1 (NCTC12742_00043, A0A448VH86)
  guanosine(46) in tRNA + S-adenosyl-L-methionine = N(7)-methylguanosine(46) in tRNA + S-adenosyl-L-homocysteine [RHEA:42708]
